Coenzyme A biosynthesis in Jannaschia pohangensis

Class: Cofactor biosynthesis. Proteins placed by automatic annotation (unreviewed entries).

Sub-pathway: CoA from (R)-pantothenate
Step 1 of 5: pantothenate kinase (EC 2.7.1.33). Genes: coaX (SAMN04488095_2387, A0A1I3Q1N1)
  (R)-pantothenate + ATP = (R)-4'-phosphopantothenate + ADP + H(+) [RHEA:16373]
Step 3 of 5: phosphopantothenoylcysteine decarboxylase (EC 4.1.1.36); phosphopantothenate--cysteine ligase (CTP) (EC 6.3.2.5). Genes: coaBC (SAMN04488095_2631, A0A1I3QQW1)
  N-[(R)-4-phosphopantothenoyl]-L-cysteine + H(+) = (R)-4'-phosphopantetheine + CO2 [RHEA:16793]
  (R)-4'-phosphopantothenate + L-cysteine + CTP = N-[(R)-4-phosphopantothenoyl]-L-cysteine + CMP + diphosphate + H(+) [RHEA:19397]
Step 4 of 5: pantetheine-phosphate adenylyltransferase (EC 2.7.7.3). Genes: coaD (SAMN04488095_0764, A0A1I3HZQ0)
  (R)-4'-phosphopantetheine + ATP + H(+) = 3'-dephospho-CoA + diphosphate [RHEA:19801]
Step 5 of 5: dephospho-CoA kinase (EC 2.7.1.24). Genes: coaE (SAMN04488095_3414, A0A1I3TFZ4)
  3'-dephospho-CoA + ATP = ADP + CoA + H(+) [RHEA:18245]
